L-glutamate biosynthesis I

Organism: Dokdonia sp. MED134
Source: GCF_000152925Cyc (gene list; steps from MetaCyc) (computationally predicted pathway/genome database)

Steps:
1. L-glutamine + H2O => L-glutamate + ammonia + H+ (EC 3.5.1.38, 3.5.1.2; GLUTAMIN-RXN)
2. ammonia + 2-oxoglutarate + NADPH + 2 H+ => L-glutamate + NADP+ + H2O (RXN-20084)

Genes (1): gltD

Identifier: GLUTSYN-PWY
Pathway class: L-glutamate Biosynthesis
Part of: L-glutamate and L-glutamine biosynthesis
Linked pathways: 2-oxoglutarate -> TCA cycle; L-glutamate -> L-glutamine biosynthesis I -> L-Ornithine Biosynthesis -> L-arginine Biosynthesis -> L-proline biosynthesis I (from L-glutamate); L-glutamine -> L-glutamine biosynthesis I
Expected taxonomic range: Viridiplantae; Fungi; Bacteria; Archaea

Summary (from the reference record of this pathway):
There are two pathways by which Escherichia coli synthesizes glutamate from ammonia. If complex sources of nitrogen are available, still other pathways (see below) become available and take over glutamate synthesis. The pathway shown here is one of the steps in one of the pathways by which glutamate is synthesized from ammonia. The other step ( L-glutamine biosynthesis I) in this pathway is the synthesis of glutamine from ammonia. Then in the step shown here that amido group is transferred to α-ketoglutarate yielding glutamate. Because glutamine biosynthesis utilizes glutamate and the reaction shown here yields 2 molecules of glutamate, these two reactions function as a cycle (see ammonia assimilation cycle III), each turn of which produces one molecule of glutamate at the expense of one molecule each of ammonia, ATP, NADPH, and α-ketoglutarate. The other ammonia-to-glutamate pathway, the one catalyzed by glutamate dehydrogenase ( L-glutamate biosynthesis III), also utilizes NADPH, and α-ketoglutarate, but it does not require ATP to drive the reaction. The Km for ammonia in this reaction is much higher than the Km for ammonia in ATP-driven cyclic pathway.

The two ammonia-to-glutamate pathways are regulated so as to operate under different environmental circumstances. The ATP-independent pathway functions when ammonia is abundant; the ATP-driven pathway functions when concentrations of ammonia are low. The ATP-independent pathway offers significant energy savings because when functioning, the ATP-driven pathway utilizes over 10 percent of the cell's total expenditure of ATP.

If complex sources of nitrogen are available, glutamate can be synthesized from arginine ( L-arginine degradation II (AST pathway)) or proline ( L-proline degradation) or from α-ketoglutarate by transamination of the amino group from arginine or aspartate.

The complexity of glutamate biosynthesis reflects the quantitatively central role that this amino acid plays in the metabolism of Escherichia coli. It is a major constituent of Escherichia coli's proteins and because it is a major nitrogen donor for other biosyntheses, about 80% of the cell's nitrogen flows through glutamate when Escherichia coli is growing on a medium containing ammonia as the total source of nitrogen.

Review: Reitzer, L. (2004) "Biosynthesis of Glutamate, Aspartate, Asparagine, L -Alanine, and D -Alanine." EcoSal 3.6.1.3 [ECOSAL]
